A KEGG organism pathway
Organism: Croceimicrobium hydrocarbonivorans (Prokaryotes > Bacteria > Bacteroidota > Croceimicrobium)
The steps and any description are KEGG's general ones. This genome's genes are matched to them by orthology.

Reaction sequence 1
1) Acetyl-CoA + Oxaloacetate <=> Citrate. Citrate + CoA <=> Acetyl-CoA + H2O + Oxaloacetate (R00351, EC 2.3.3.1). Catalysed by citrate synthase: H4K34_13395.
2) Citrate <=> Isocitrate. Citrate <=> cis-Aconitate + H2O (R01325, EC 4.2.1.3). Catalysed by aconitate hydratase: H4K34_14025. Then: Isocitrate <=> cis-Aconitate + H2O (R01900, EC 4.2.1.3). Catalysed by aconitate hydratase: H4K34_14025. Alternatively: Citrate <=> Isocitrate (R01324, EC 4.2.1.3). Catalysed by aconitate hydratase: H4K34_14025.
3) Isocitrate => 2-Oxoglutarate. Isocitrate + NADP+ <=> Oxalosuccinate + NADPH + H+ (R01899, EC 1.1.1.42). Catalysed by isocitrate dehydrogenase: H4K34_02410. Then: Oxalosuccinate <=> 2-Oxoglutarate + CO2 (R00268, EC 1.1.1.42). Catalysed by isocitrate dehydrogenase: H4K34_02410. Alternatively: Isocitrate + NADP+ <=> 2-Oxoglutarate + CO2 + NADPH + H+ (R00267, EC 1.1.1.42). Catalysed by isocitrate dehydrogenase: H4K34_02410.
4) 2-Oxoglutarate + Enzyme N6-(lipoyl)lysine => [Dihydrolipoyllysine-residue succinyltransferase] S-succinyldihydrolipoyllysine. 2-Oxoglutarate + Thiamin diphosphate <=> 3-Carboxy-1-hydroxypropyl-ThPP + CO2 (R00621, EC 1.2.4.2). Catalysed by 2-oxoglutarate dehydrogenase E1 component: H4K34_06465. Then: 3-Carboxy-1-hydroxypropyl-ThPP + Enzyme N6-(lipoyl)lysine <=> [Dihydrolipoyllysine-residue succinyltransferase] S-succinyldihydrolipoyllysine + Thiamin diphosphate (R03316, EC 1.2.4.2). Catalysed by 2-oxoglutarate dehydrogenase E1 component: H4K34_06465. Alternatively: 2-Oxoglutarate + Enzyme N6-(lipoyl)lysine <=> [Dihydrolipoyllysine-residue succinyltransferase] S-succinyldihydrolipoyllysine + CO2 (R01700, EC 1.2.4.2). Catalysed by 2-oxoglutarate dehydrogenase E1 component: H4K34_06465.
5) [Dihydrolipoyllysine-residue succinyltransferase] S-succinyldihydrolipoyllysine <=> Succinyl-CoA + Enzyme N6-(dihydrolipoyl)lysine. Succinyl-CoA + Enzyme N6-(dihydrolipoyl)lysine <=> CoA + [Dihydrolipoyllysine-residue succinyltransferase] S-succinyldihydrolipoyllysine (R02570, EC 2.3.1.61). Catalysed by 2-oxoglutarate dehydrogenase E2 component (dihydrolipoamide succinyltransferase): odhB (H4K34_06470), H4K34_15130.
6) Enzyme N6-(dihydrolipoyl)lysine <=> Enzyme N6-(lipoyl)lysine. Enzyme N6-(dihydrolipoyl)lysine + NAD+ <=> Enzyme N6-(lipoyl)lysine + NADH + H+ (R07618, EC 1.8.1.4). Catalysed by dihydrolipoyl dehydrogenase: lpdA (H4K34_00505), lpdA (H4K34_05400).
* Alternative to steps 4-5: 2-Oxoglutarate <=> Succinyl-CoA. 2 Reduced ferredoxin + Succinyl-CoA + CO2 + 2 H+ <=> 2 Oxidized ferredoxin + 2-Oxoglutarate + CoA (R01197, EC 1.2.7.11, 1.2.7.3). Catalysed by 2-oxoglutarate/2-oxoacid ferredoxin oxidoreductase subunit alpha: H4K34_09665; 2-oxoglutarate/2-oxoacid ferredoxin oxidoreductase subunit beta: H4K34_09670.
7) Succinyl-CoA <=> Succinate. ATP + Succinate + CoA <=> ADP + Orthophosphate + Succinyl-CoA (R00405, EC 6.2.1.5). Catalysed by succinyl-CoA synthetase alpha subunit: sucD (H4K34_17400); succinyl-CoA synthetase beta subunit: sucC (H4K34_17035).
8) Succinate <=> Fumarate. Quinone + Succinate <=> Hydroquinone + Fumarate (R02164, EC 1.3.5.1). Catalysed by succinate dehydrogenase flavoprotein subunit: H4K34_10040; succinate dehydrogenase iron-sulfur subunit: H4K34_10035; succinate dehydrogenase cytochrome b subunit: H4K34_10045.
9) Fumarate <=> (S)-Malate. (S)-Malate <=> Fumarate + H2O (R01082, EC 4.2.1.2). Catalysed by fumarate hydratase, class II: fumC (H4K34_12295).
10) (S)-Malate <=> Oxaloacetate. (S)-Malate + NAD+ <=> Oxaloacetate + NADH + H+ (R00342, EC 1.1.1.37). Catalysed by malate dehydrogenase: mdh (H4K34_15410).

Reaction sequence 2
1) Pyruvate + Thiamin diphosphate => 2-(alpha-Hydroxyethyl)thiamine diphosphate. Pyruvate + Thiamin diphosphate <=> 2-(alpha-Hydroxyethyl)thiamine diphosphate + CO2 (R00014, EC 1.2.4.1). Catalysed by pyruvate dehydrogenase E1 component subunit alpha: pdhA (H4K34_04370); pyruvate dehydrogenase E1 component subunit beta: H4K34_11855.
2) 2-(alpha-Hydroxyethyl)thiamine diphosphate + Enzyme N6-(lipoyl)lysine <=> [Dihydrolipoyllysine-residue acetyltransferase] S-acetyldihydrolipoyllysine + Thiamin diphosphate (R03270, EC 1.2.4.1). Catalysed by pyruvate dehydrogenase E1 component subunit alpha: pdhA; pyruvate dehydrogenase E1 component subunit beta: H4K34_11855.
3) [Dihydrolipoyllysine-residue acetyltransferase] S-acetyldihydrolipoyllysine <=> Acetyl-CoA + Enzyme N6-(dihydrolipoyl)lysine. Acetyl-CoA + Enzyme N6-(dihydrolipoyl)lysine <=> CoA + [Dihydrolipoyllysine-residue acetyltransferase] S-acetyldihydrolipoyllysine (R02569, EC 2.3.1.12). Catalysed by pyruvate dehydrogenase E2 component (dihydrolipoyllysine-residue acetyltransferase): H4K34_04365.
* Alternative to steps 1-3: Pyruvate => Acetyl-CoA. Pyruvate + CoA + NAD+ <=> Acetyl-CoA + CO2 + NADH + H+ (R00209, EC 1.2.1.104). Catalysed by pyruvate dehydrogenase E1 component subunit alpha: pdhA; pyruvate dehydrogenase E1 component subunit beta: H4K34_11855; dihydrolipoyl dehydrogenase: lpdA; pyruvate dehydrogenase E2 component (dihydrolipoyllysine-residue acetyltransferase): H4K34_04365. Alternatively: 2 Reduced ferredoxin + Acetyl-CoA + CO2 + 2 H+ <=> 2 Oxidized ferredoxin + Pyruvate + CoA (R01196, EC 1.2.7.11). Catalysed by 2-oxoglutarate/2-oxoacid ferredoxin oxidoreductase subunit alpha: H4K34_09665; 2-oxoglutarate/2-oxoacid ferredoxin oxidoreductase subunit beta: H4K34_09670.
4) Enzyme N6-(dihydrolipoyl)lysine <=> Enzyme N6-(lipoyl)lysine. Reaction R07618 (lpdA), as in step 6 of reaction sequence 1.

Further reactions
* Oxaloacetate => Phosphoenolpyruvate. ATP + Oxaloacetate <=> ADP + Phosphoenolpyruvate + CO2 (R00341, EC 4.1.1.49). Catalysed by phosphoenolpyruvate carboxykinase (ATP): pckA (H4K34_13535).
* Pyruvate => Oxaloacetate. ATP + Pyruvate + HCO3- <=> ADP + Orthophosphate + Oxaloacetate (R00344, EC 6.4.1.1). Catalysed by pyruvate carboxylase: H4K34_14465.

Name of this pathway: Citrate cycle (TCA cycle) - Croceimicrobium hydrocarbonivorans
KEGG pathway chyd00020
Class: Metabolism > Carbohydrate metabolism

Modules complete in this genome
* Citrate cycle, first carbon oxidation, oxaloacetate => 2-oxoglutarate (M00010)
* Citrate cycle, second carbon oxidation, 2-oxoglutarate => oxaloacetate (M00011)
* Gluconeogenesis, oxaloacetate => fructose-6P (M00003)
* Citrate cycle (TCA cycle, Krebs cycle) (M00009)
* Pyruvate oxidation, pyruvate => acetyl-CoA (M00307)
